L-histidine degradation into L-glutamate in Photorhabdus australis subsp. thailandensis

Class: Amino-acid degradation. Proteins placed by automatic annotation (unreviewed entries).

Sub-pathway: N-formimidoyl-L-glutamate from L-histidine
Step 1 of 3: histidine ammonia-lyase (EC 4.3.1.3). Genes: hutH (Ppb6_03514, A0A1C0U039)
  L-histidine = trans-urocanate + NH4(+) [RHEA:21232]
Step 2 of 3: urocanate hydratase (EC 4.2.1.49). Genes: hutU (Ppb6_03515, A0A1C0U062)
  4-imidazolone-5-propanoate = trans-urocanate + H2O [RHEA:13101]
Step 3 of 3: imidazolonepropionase (EC 3.5.2.7). Genes: hutI (Ppb6_03518, A0A1C0U037)
  4-imidazolone-5-propanoate + H2O = N-formimidoyl-L-glutamate [RHEA:23660]

Sub-pathway: L-glutamate from N-formimidoyl-L-glutamate (hydrolase route)
Step 1 of 1: formimidoylglutamase (EC 3.5.3.8). Genes: hutG (Ppb6_03517, A0A1C0U0B5)
  N-formimidoyl-L-glutamate + H2O = formamide + L-glutamate [RHEA:22492]
